Organism: Salinisphaera shabanensis E1L3A. Proteins placed by automatic annotation (unreviewed entries).

Sub-pathway: D-ribose 5-phosphate from D-ribulose 5-phosphate (non-oxidative stage)
Step 1 of 1: ribose-5-phosphate isomerase (EC 5.3.1.6). Genes: rpiA (SSPSH_000169, U2ES59)
  aldehydo-D-ribose 5-phosphate = D-ribulose 5-phosphate [RHEA:14657]

Sub-pathway: D-ribulose 5-phosphate from D-glucose 6-phosphate (oxidative stage)
Step 1 of 3: glucose-6-phosphate dehydrogenase (NADP(+)) (EC 1.1.1.49); glucose-6-phosphate dehydrogenase [NAD(P)(+)] (EC 1.1.1.363). Genes: zwf (SSPSH_002659, U2FVQ2)
  D-glucose 6-phosphate + NADP(+) = 6-phospho-D-glucono-1,5-lactone + NADPH + H(+) [RHEA:15841]
Step 2 of 3: 6-phosphogluconolactonase (EC 3.1.1.31). Genes: pgl (SSPSH_002658, F7Q8B9)
  6-phospho-D-glucono-1,5-lactone + H2O = 6-phospho-D-gluconate + H(+) [RHEA:12556]

Pathway: pentose phosphate pathway (carbohydrate degradation) in Salinisphaera shabanensis E1L3A.
